L-tyrosine biosynthesis in Jeotgalibacillus salarius

Class: Amino-acid biosynthesis. Proteins placed by automatic annotation (unreviewed entries).

Sub-pathway: (4-hydroxyphenyl)pyruvate from prephenate (NAD(+) route)
Step 1 of 1: prephenate dehydrogenase (EC 1.3.1.12). Genes: E2626_04515 (A0A4Y8LNR4)
  prephenate + NAD(+) = 3-(4-hydroxyphenyl)pyruvate + CO2 + NADH [RHEA:13869]
